A KEGG organism pathway
Organism: Octopus sinensis (East Asian common octopus) (Eukaryotes > Animals > other Protostomes > Mollusks)
Genes are placed on KEGG's reference pathway by orthology. The organism may not use every step.

Interactions and regulation (reference wiring, genes placed by orthology)
Key: -> activation, -| inhibition, => induced expression, =| repressed expression, --- binding, -+- dissociation, ..> indirect effect, -/- lost interaction, ... state change.
115209224 [NCBP1] --- 115225764 [NCBP2]; 115210320 [UPF1]
115211822 [NUDT21] --- 115225281 [CPSF6_7]
115216516 [CLP1] --- 115218393 [PCF11]
the complex of 115218243 [FIP1L1] + 115225313 [CPSF3] + 115216464 [CPSF2] + 115213147 [CPSF1] + 115225760 [CPSF4] --- the complex of 115224726 [PFS2] + 115209759 [WDR82] + 115210769 [PPP1C] group (115210769 [PPP1C], 115217539 [PPP1C], 115224225 [PPP1C], 115229838 [PPP1C]) + 115224227 [SSU72]
115213006 [SYMPK] --- the complex of 115224799 [CSTF1] + 115215094 [CSTF2] + 115220250 [CSTF3]
115209444 [MSI]/115212906 [MSI] --- 115215650 [PABPC] group (115215650 [PABPC], 115217228 [PABPC], 115217229 [PABPC], 115223588 [PABPC], 115227873 [PABPC])
115222923 [ETF1] --- the complex of 115210320 [UPF1] + 115223858 [UPF2] + 115214749 [UPF3]
the complex of 115210320 [UPF1] + 115223858 [UPF2] + 115214749 [UPF3] --- 115211656 [ERF3]
115211656 [ERF3] --- 115215650 [PABPC] group
115214150 [SMG1] --- 115222822 [PPP2C] group (115222822 [PPP2C], 115222858 [PPP2C], 115211610 [PPP2R1], 115223236 [PPP2R2], 115217062 [PPP2R3], 115223875 [PPP2R3], 115209828 [PPP2R5], 115222478 [PPP2R5]); 115223211 [SMG7]
115214150 [SMG1] -> 115210320 [UPF1] (phosphorylation, binding/association)
115223211 [SMG7] --- 115213434 [SMG5]; 115210320 [UPF1]
115213434 [SMG5] --- 115210320 [UPF1]
115222822 [PPP2C] group --- 115213434 [SMG5]; 115212815 [SMG6]
115212815 [SMG6] --- 115210320 [UPF1]
115219633 [HBS1] --- 115231643 [PELO]

Genes
115209224: nuclear cap-binding protein subunit 1 [K12882]
115225764: nuclear cap-binding protein subunit 2 isoform X1 [K12883]
115214749: regulator of nonsense transcripts 3A isoform X1 [K14328]
115223578: RNA-binding protein 8A [K12876]
115215697: protein mago nashi homolog [K12877]
115223450: protein CASC3 isoform X1 [K14323]
115217696: eukaryotic initiation factor 4A-III [K13025; EC 5.6.2.7]
115231922: histone deacetylase complex subunit SAP18 [K14324]
115224346: pinin isoform X1 [K13114]
115232645: apoptotic chromatin condensation inducer in the nucleus isoform X1 [K12875]
115228006: RNA-binding protein with serine-rich domain 1-like [K14325]
115229068: RNA-binding protein with serine-rich domain 1-B-like [K14325]
115232415: RNA-binding protein with serine-rich domain 1-B isoform X2 [K14325]
115214986: THO complex subunit 4 isoform X1 [K12881]
115224269: ATP-dependent RNA helicase DDX19A isoform X1 [K18655; EC 5.6.2.7]
115222537: nucleoporin GLE1 [K18723]
115210271: nuclear RNA export factor 1 [K14284]
115228849: LOW QUALITY PROTEIN: spliceosome RNA helicase DDX39B-like [K12812; EC 5.6.2.7]
115232639: spliceosome RNA helicase DDX39B [K12812; EC 5.6.2.7]
115229614: partner of Y14 and mago [K14294]
115232507: serine/arginine repetitive matrix protein 1 isoform X1 [K13171]
115223445: mRNA-capping enzyme [K13917; EC 2.7.7.50, 3.6.1.74]
115221406: mRNA cap guanine-N7 methyltransferase [K00565; EC 2.1.1.56]
115220690: TAR DNA-binding protein 43 isoform X1 [K23600]
115220693: TAR DNA-binding protein 43 [K23600]
115220902: nuclear localization sequence-binding protein [K14396]
115221307: polyadenylate-binding protein 2 isoform X1 [K14396]
115211822: cleavage and polyadenylation specificity factor subunit 5 isoform X1 [K14397]
115225281: cleavage and polyadenylation specificity factor subunit 6 [K14398]
115218970: poly(A) polymerase beta isoform X1 [K14376; EC 2.7.7.19]
115216516: polyribonucleotide 5'-hydroxyl-kinase Clp1 [K14399; EC 2.7.1.78]
115218393: pre-mRNA cleavage complex 2 protein Pcf11 isoform X1 [K14400]
115213147: cleavage and polyadenylation specificity factor subunit 1 [K14401]
115216464: cleavage and polyadenylation specificity factor subunit 2-like [K14402]
115225313: cleavage and polyadenylation specificity factor subunit 3 isoform X1 [K14403; EC 3.1.27.-]
115225760: cleavage and polyadenylation specificity factor subunit 4 [K14404]
115218243: pre-mRNA 3'-end-processing factor FIP1 isoform X1 [K14405]
115224726: pre-mRNA 3' end processing protein WDR33 [K15542]
115209759: WD repeat-containing protein 82 [K14962]
115210769: serine/threonine-protein phosphatase PP1 [K06269; EC 3.1.3.16]
115217539: serine/threonine-protein phosphatase PP1-beta catalytic subunit [K06269; EC 3.1.3.16]
115224225: serine/threonine-protein phosphatase alpha-2 isoform isoform X1 [K06269; EC 3.1.3.16]
115229838: serine/threonine-protein phosphatase PP1-beta catalytic subunit-like [K06269; EC 3.1.3.16]
115224227: RNA polymerase II subunit A C-terminal domain phosphatase SSU72 [K15544; EC 3.1.3.16]
115224799: LOW QUALITY PROTEIN: cleavage stimulation factor subunit 1-like [K14406]
115215094: cleavage stimulation factor subunit 2 [K14407]
115220250: cleavage stimulation factor subunit 3 [K14408]
115213006: symplekin [K06100]
115209444: putative mediator of RNA polymerase II transcription subunit 26 [K14411]
115212906: RNA-binding protein Musashi homolog 2 [K14411]
115215650: polyadenylate-binding protein 4-like [K13126]
115217228: polyadenylate-binding protein 1-like [K13126]
115217229: polyadenylate-binding protein 1-like [K13126]
115223588: polyadenylate-binding protein 4-like [K13126]
115227873: uncharacterized protein LOC115227873 [K13126]
115222923: eukaryotic peptide chain release factor subunit 1 [K03265]
115211656: eukaryotic peptide chain release factor GTP-binding subunit ERF3A [K03267]
115210320: regulator of nonsense transcripts 1 isoform X1 [K14326; EC 5.6.2.5, 5.6.2.3]
115223858: regulator of nonsense transcripts 2 isoform X1 [K14327]
115214150: serine/threonine-protein kinase SMG1 [K08873; EC 2.7.11.1]
115223211: protein SMG7 isoform X1 [K14409]
115213434: protein SMG5-like isoform X3 [K11125]
115212815: telomerase-binding protein EST1A-like isoform X3 [K11124; EC 3.1.-.-]
115222822: serine/threonine-protein phosphatase PP2A [K04382; EC 3.1.3.16]
115222858: serine/threonine-protein phosphatase 2A catalytic subunit beta isoform [K04382; EC 3.1.3.16]
115211610: serine/threonine-protein phosphatase 2A 65 kDa regulatory subunit A alpha isoform isoform X1 [K03456]
115223236: serine/threonine-protein phosphatase 2A 55 kDa regulatory subunit B alpha isoform isoform X1 [K04354]
115217062: serine/threonine-protein phosphatase 2A regulatory subunit B'' subunit gamma isoform X1 [K11583]
115223875: serine/threonine-protein phosphatase 2A regulatory subunit B'' subunit beta-like isoform X1 [K11583]
115209828: serine/threonine-protein phosphatase 2A 56 kDa regulatory subunit epsilon isoform isoform X1 [K11584]
115222478: serine/threonine-protein phosphatase 2A 56 kDa regulatory subunit gamma isoform isoform X1 [K11584]
115219633: uncharacterized protein LOC115219633 isoform X1 [K14416]
115231643: protein pelota homolog [K06965]

The pathway described above: mRNA surveillance pathway - Octopus sinensis (East Asian common octopus)
KEGG pathway osn03015
Class: Genetic Information Processing > Translation

The mRNA surveillance pathway is a quality control mechanism that detects and degrades abnormal mRNAs. These pathways include nonsense-mediated mRNA decay (NMD), nonstop mRNA decay (NSD), and no-go decay (NGD). NMD is a mechanism that eliminates mRNAs containing premature translation-termination codons (PTCs). In vertebrates, PTCs trigger efficient NMD when located upstream of an exon junction complex (EJC). Upf3, together with Upf1 and Upf2, may signal the presence of the PTC to the 5'end of the transcript, resulting in decapping and rapid exonucleolytic digestion of the mRNA. In the NSD pathway, which targets mRNAs lacking termination codons, the ribosome is believed to translate through the 3' untranslated region and stall at the end of the poly(A) tail. NSD involves an eRF3-like protein, Ski7p, which is hypothesized to bind the empty A site of the ribosome and recruit the exosome to degrade the mRNA from the 3' end. NGD targets mRNAs with stalls in translation elongation for endonucleolytic cleavage in a process involving the Dom34 and Hbs1 proteins.
